Target: 1700037C18Rik
Organism: Mus musculus (translated from human by orthology)
Evidence: text mining, prediction, high-throughput screens or automatic expansion of pathway diagrams; not curated as such by hand
Identifier: Q8BT88
Protein name: Uncharacterized protein C16orf90 homolog

Text-mined or predicted regulation:
1. Transcription factors without a cited paper, each regulates transcription of 1700037C18Rik: Ctcf [PAZAR, DoRothEA confidence D]